One subsystem of Chlorella Ohadii GEM (fayazsoleymani/c_ohadii_GEM), a genome-scale metabolic model of Chlorella ohadii: 6 reactions and 7 genes.

- NAD+ + (R)-glycerate -> NADH + H+ + hydroxypyruvate in the cytoplasm. D-Glycerate:NAD+ 2-oxidoreductase, encoded by KAI7845833.1.
- beta-D-glucose 6-phosphate + NAD+ -> 6-phospho D-glucono-1,5-lactone + NADH + H+ in the cytoplasm. beta-D-glucose-6-phosphate:NAD+ 1-oxidoreductase, encoded by KAI7838852.1 or KAI7846059.1.
- tetrahydrogeranylgeranyl diphosphate + H+ + NADPH -> phytyl diphosphate + NADP+ in the chloroplast. tetrahydrogeranylgeranyl diphosphate reductase;tetrahydrogeranylgeranyl-PP reductase, encoded by KAI7845337.1. KEGG R08756.
- anthranilate + 5-phospho-alpha-D-ribose 1-diphosphate -> N-(5-phosphoribosyl)-anthranilate + diphosphate in the cytoplasm. anthranilate phosphoribosyl transferase;anthranilate phosphoribosyltransferase (EC 2.4.2.18), encoded by KAI7841008.1. KEGG R01073.
- 3,8-divinyl protochlorophyllide a + H+ + NADPH -> protochlorophyllide a + NADP+ in the mitochondrion. 3,8-divinyl protochlorophyllide a 8-vinyl-reductase (NADPH);3,8-divinyl protochlorophyllide 8-vinyl reductase (EC 1.3.1.75), encoded by KAI7839258.1. KEGG R06896.
- NAD+ + 3-Hydroxy-OPC8-CoA -> H+ + NADH + 3-Oxo-OPC8-CoA in the endoplasmicReticulum. R07890_endoplasmicReticulum, encoded by KAI7835999.1. Closed in the default model.

Genes: KAI7845833.1, KAI7838852.1, KAI7846059.1, KAI7845337.1, KAI7841008.1, KAI7839258.1, KAI7835999.1

Subsystem: Pentose phosphate pathway